Pathway: Butanoate metabolism - Xanthomonas bundabergensis
KEGG pathway xbn00650
Organism: Xanthomonas bundabergensis (Prokaryotes > Bacteria > other Gammaproteobacteria > Xanthomonas)
Derived from the reference map by orthology, which does not show that the pathway is active here.
Only part of this genome's gene assignments is listed here.
Class: Metabolism > Carbohydrate metabolism

[GABA (gamma-Aminobutyrate) shunt (module M00027, partly present)]
1) L-Glutamate => 4-Aminobutanoate. Reaction R00261.
2) 4-Aminobutanoate <=> Succinate semialdehyde. 4-Aminobutanoate + 2-Oxoglutarate <=> Succinate semialdehyde + L-Glutamate (R01648, EC 2.6.1.19). Catalysed by 4-aminobutyrate aminotransferase / (S)-3-amino-2-methylpropionate transaminase / 5-aminovalerate transaminase: AB3X10_13520.
3) Succinate semialdehyde => Succinate. Succinate semialdehyde + NAD+ + H2O <=> Succinate + NADH + H+ (R00713, EC 1.2.1.16). Catalysed by succinate-semialdehyde dehydrogenase / glutarate-semialdehyde dehydrogenase: AB3X10_03880. Alternatively: Succinate semialdehyde + NADP+ + H2O <=> Succinate + NADPH + H+ (R00714, EC 1.2.1.16, 1.2.1.79). Catalysed by succinate-semialdehyde dehydrogenase / glutarate-semialdehyde dehydrogenase: AB3X10_03880.

[Further reactions]
Succinate <=> Fumarate. Quinone + Succinate <=> Hydroquinone + Fumarate (R02164, EC 1.3.5.1). Catalysed by succinate dehydrogenase flavoprotein subunit: sdhA (AB3X10_13760); succinate dehydrogenase cytochrome b subunit: sdhC (AB3X10_13770); succinate dehydrogenase membrane anchor subunit: sdhD (AB3X10_13765).
Pyruvate => (S)-2-Acetolactate. (S)-2-Acetolactate + CO2 <=> 2 Pyruvate (R00226, EC 2.2.1.6). Catalysed by acetolactate synthase I/II/III large subunit: ilvG (AB3X10_04645).
Crotonoyl-CoA => Butanoyl-CoA. Butanoyl-CoA + NAD+ <=> Crotonoyl-CoA + NADH + H+ (R01171, EC 1.3.1.44). Catalysed by enoyl-[acyl-carrier protein] reductase / trans-2-enoyl-CoA reductase (NAD+): fabV (AB3X10_00230).
Crotonoyl-CoA <=> (S)-3-Hydroxybutanoyl-CoA. (S)-3-Hydroxybutanoyl-CoA <=> Crotonoyl-CoA + H2O (R03026, EC 4.2.1.17). Catalysed by 3-hydroxyacyl-CoA dehydrogenase / enoyl-CoA hydratase / 3-hydroxybutyryl-CoA epimerase: AB3X10_15745.
(S)-3-Hydroxybutanoyl-CoA <=> Acetoacetyl-CoA. (S)-3-Hydroxybutanoyl-CoA + NAD+ <=> Acetoacetyl-CoA + NADH + H+ (R01975, EC 1.1.1.35). Catalysed by 3-hydroxyacyl-CoA dehydrogenase / enoyl-CoA hydratase / 3-hydroxybutyryl-CoA epimerase: AB3X10_15745.
(S)-3-Hydroxybutanoyl-CoA <=> (R)-3-Hydroxybutanoyl-CoA (R03276, EC 5.1.2.3). Catalysed by 3-hydroxyacyl-CoA dehydrogenase / enoyl-CoA hydratase / 3-hydroxybutyryl-CoA epimerase: AB3X10_15745.
(R)-3-Hydroxybutanoyl-CoA <=> Poly-beta-hydroxybutyrate. n (R)-3-Hydroxybutanoyl-CoA <=> Poly-beta-hydroxybutyrate + n CoA (R04254, EC 2.3.1.304). Catalysed by poly[(R)-3-hydroxyalkanoate] polymerase subunit PhaE: phaE (AB3X10_11125).
Succinyl-CoA <=> Succinate. Succinyl-CoA + Acetate <=> Acetyl-CoA + Succinate (R10343, EC 2.8.3.18). Catalysed by succinyl-CoA:acetate CoA-transferase: AB3X10_20390.
